EMBL GEMs Terribacillus aidingensis MP602: Butanoate metabolism
Organism: Terribacillus aidingensis MP602
4 reactions and 6 genes.
The model file names no subsystems; reactions are grouped by the subsystem or pathway that their identifiers have in BiGG, VMH, KEGG or MetaCyc, so a group may be only a fragment of its pathway.

1. R R  butanediol dehydrogenase, EC 1.1.1.4
   Nicotinamide adenine dinucleotide + R R 2 3 Butanediol <=> H+ + Nicotinamide adenine dinucleotide - reduced + R Acetoin  (cytosol)
   Genes: WP_038560624.1 or WP_038563565.1

2. Butyrate kinase, EC 2.7.2.7
   ATP + Butyrate (n-C4:0) => ADP + Butanoyl phosphate  (cytosol)
   Genes: WP_038561114.1

3. Phosphate butyryltransferase, EC 2.3.1.19
   Butanoyl-CoA + Phosphate <=> Coenzyme A + Butanoyl phosphate  (cytosol)
   Genes: WP_038563995.1 or WP_051748140.1

4. HCO3 equilibration reaction, EC 4.2.1.1
   CO2 + H2O <=> H+ + Bicarbonate  (cytosol)
   Genes: WP_038559107.1 (can also be spontaneous)